Regulon: Gorai.001G037700 targets
Species: Gossypium raimondii
Database: PlantRegMap
Method: promoter scan with the factor's binding motif, no further support

Genes with the motif in their promoter (577):
Gorai.001G210700, Gorai.010G202200, Gorai.007G172300, Gorai.004G160300, Gorai.009G057600, Gorai.007G270700, Gorai.007G053700, Gorai.001G233500, Gorai.004G289000, Gorai.002G063100, Gorai.008G290000, Gorai.009G107100, Gorai.001G002900, Gorai.013G259800, Gorai.010G147600, Gorai.007G270100, Gorai.006G205000, Gorai.011G271200, Gorai.004G143400, Gorai.003G073600, Gorai.007G014900, Gorai.013G062700, Gorai.005G234100, Gorai.010G011500, Gorai.012G148600,
Gorai.008G207300, Gorai.001G116300, Gorai.011G214200, Gorai.010G216700, Gorai.010G066300, Gorai.010G153100, Gorai.003G050000, Gorai.006G124600, Gorai.004G288700, Gorai.008G088600, Gorai.009G175800, Gorai.007G095300, Gorai.003G021700, Gorai.012G079000, Gorai.003G140800, Gorai.001G210200, Gorai.011G085400, Gorai.012G067500, Gorai.010G039200, Gorai.007G368400, Gorai.007G039900, Gorai.002G057100, Gorai.003G092100, Gorai.009G324100, Gorai.003G001500,
Gorai.011G073500, Gorai.009G037200, Gorai.002G227100, Gorai.009G136400, Gorai.006G133900, Gorai.007G331000, Gorai.009G164900, Gorai.011G209100, Gorai.010G014100, Gorai.007G192400, Gorai.002G047800, Gorai.011G282000, Gorai.011G256400, Gorai.010G255200, Gorai.008G006800, Gorai.008G212200, Gorai.005G079500, Gorai.007G126100, Gorai.009G243300, Gorai.011G081200, Gorai.010G171900, Gorai.009G140400, Gorai.006G220600, Gorai.007G352100, Gorai.005G036800,
Gorai.001G162500, Gorai.N025500, Gorai.011G228100, Gorai.008G162000, Gorai.005G262500, Gorai.011G275100, Gorai.009G337100, Gorai.006G102900, Gorai.007G301900, Gorai.013G023500, Gorai.003G141300, Gorai.004G055000, Gorai.003G116900, Gorai.007G023300, Gorai.006G178600, Gorai.003G083300, Gorai.005G037300, Gorai.004G196200, Gorai.007G380200, Gorai.002G086400, Gorai.006G043300, Gorai.012G040000, Gorai.008G295800, Gorai.005G025500, Gorai.013G196700,
Gorai.009G047400, Gorai.009G080500, Gorai.001G155700, Gorai.012G124600, Gorai.008G077700, Gorai.012G123600, Gorai.008G275000, Gorai.003G154800, Gorai.001G167600, Gorai.013G090400, Gorai.012G132200, Gorai.007G133300, Gorai.009G062700, Gorai.008G205400, Gorai.002G085800, Gorai.009G059600, Gorai.006G127500, Gorai.009G053100, Gorai.011G004400, Gorai.008G049700, Gorai.001G214900, Gorai.013G075200, Gorai.009G308100, Gorai.007G182600, Gorai.002G045700,
Gorai.011G227300, Gorai.009G379900, Gorai.009G444900, Gorai.008G208800, Gorai.010G144900, Gorai.005G249400, Gorai.003G022500, Gorai.007G070300, Gorai.002G034400, Gorai.007G127600, Gorai.007G106600, Gorai.013G178800, Gorai.011G294100, Gorai.009G184300, Gorai.011G012500, Gorai.011G180000, Gorai.007G230200, Gorai.010G165400, Gorai.011G053900, Gorai.007G242300, Gorai.001G202700, Gorai.007G269500, Gorai.005G250500, Gorai.011G225200, Gorai.004G265900,
Gorai.006G247300, Gorai.007G056100, Gorai.008G176300, Gorai.003G033100, Gorai.008G052600, Gorai.008G294900, Gorai.001G106600, Gorai.010G221900, Gorai.007G088500, Gorai.011G172300, Gorai.006G136200, Gorai.008G098500, Gorai.009G057200, Gorai.004G228800, Gorai.012G007900, Gorai.001G245100, Gorai.009G231000, Gorai.005G040900, Gorai.008G115700, Gorai.003G187000, Gorai.011G286300, Gorai.013G190800, Gorai.007G224500, Gorai.009G274200, Gorai.011G052000,
Gorai.012G034400, Gorai.013G098200, Gorai.011G148400, Gorai.008G165000, Gorai.013G098400, Gorai.006G165500, Gorai.006G105000, Gorai.011G063800, Gorai.012G126800, Gorai.002G073100, Gorai.009G219300, Gorai.011G148200, Gorai.009G438000, Gorai.009G211200, Gorai.007G243100, Gorai.004G103100, Gorai.009G387600, Gorai.001G274900, Gorai.013G163400, Gorai.007G159300, Gorai.012G004100, Gorai.011G018000, Gorai.001G090500, Gorai.008G232600, Gorai.002G233800,
Gorai.009G431200, Gorai.001G003000, Gorai.006G132900, Gorai.004G057500, Gorai.006G273100, Gorai.012G166200, Gorai.005G057600, Gorai.004G082000, Gorai.001G208800, Gorai.006G143900, Gorai.009G168300, Gorai.011G015600, Gorai.012G037600, Gorai.002G044600, Gorai.007G296800, Gorai.007G320900, Gorai.011G295800, Gorai.009G011100, Gorai.006G022800, Gorai.002G026400, Gorai.007G286500, Gorai.010G084300, Gorai.007G215000, Gorai.013G160400, Gorai.007G232600,
Gorai.007G210000, Gorai.007G294700, Gorai.009G137700, Gorai.005G043200, Gorai.007G116700, Gorai.008G092600, Gorai.002G027800, Gorai.013G079700, Gorai.006G068900, Gorai.013G099100, Gorai.011G251200, Gorai.009G319800, Gorai.008G282300, Gorai.005G079800, Gorai.005G189100, Gorai.009G379600, Gorai.009G348400, Gorai.008G167900, Gorai.009G123900, Gorai.002G119000, Gorai.012G037700, Gorai.009G201400, Gorai.012G096400, Gorai.012G163100, Gorai.009G160200,
Gorai.006G018100, Gorai.010G197500, Gorai.007G011000, Gorai.008G007700, Gorai.005G244700, Gorai.007G252700, Gorai.005G134500, Gorai.010G172000, Gorai.007G248700, Gorai.002G008600, Gorai.001G028700, Gorai.006G148300, Gorai.011G133500, Gorai.011G250500, Gorai.010G031500, Gorai.002G170400, Gorai.011G007800, Gorai.006G013800, Gorai.010G219800, Gorai.011G071300, Gorai.003G178600, Gorai.002G239700, Gorai.006G112300, Gorai.001G235700, Gorai.010G235700,
Gorai.003G095600, Gorai.005G113600, Gorai.005G037100, Gorai.007G126600, Gorai.005G179100, Gorai.009G020500, Gorai.005G169700, Gorai.011G098400, Gorai.005G165400, Gorai.010G163700, Gorai.001G178200, Gorai.005G225700, Gorai.007G080600, Gorai.002G122500, Gorai.004G094500, Gorai.007G194400, Gorai.009G155800, Gorai.003G170500, Gorai.002G077900, Gorai.007G234200, Gorai.008G094400, Gorai.005G207600, Gorai.012G113000, Gorai.013G222700, Gorai.010G158800,
Gorai.006G223000, Gorai.002G167600, Gorai.009G001100, Gorai.009G386500, Gorai.005G080200, Gorai.009G074500, Gorai.001G029600, Gorai.005G249700, Gorai.010G235300, Gorai.003G147900, Gorai.004G194900, Gorai.002G010000, Gorai.010G146900, Gorai.005G175500, Gorai.009G236500, Gorai.007G154900, Gorai.011G016900, Gorai.006G266600, Gorai.005G268700, Gorai.006G251700, Gorai.009G226100, Gorai.006G047500, Gorai.004G202200, Gorai.008G260800, Gorai.007G321000,
Gorai.002G123700, Gorai.007G001500, Gorai.001G115000, Gorai.008G195100, Gorai.001G014600, Gorai.008G145400, Gorai.001G226500, Gorai.002G043700, Gorai.004G154700, Gorai.006G009700, Gorai.002G137000, Gorai.007G201100, Gorai.008G249500, Gorai.006G048100, Gorai.009G078700, Gorai.008G108800, Gorai.009G111500, Gorai.007G363800, Gorai.012G028500, Gorai.007G340700, Gorai.N014800, Gorai.008G246700, Gorai.013G210800, Gorai.010G074400, Gorai.013G033300,
Gorai.013G006300, Gorai.002G097700, Gorai.004G150400, Gorai.007G090400, Gorai.013G135600, Gorai.006G182000, Gorai.009G429400, Gorai.002G165800, Gorai.005G036100, Gorai.007G061300, Gorai.008G031600, Gorai.007G208200, Gorai.008G118400, Gorai.001G257200, Gorai.009G250100, Gorai.006G217500, Gorai.001G221800, Gorai.008G273300, Gorai.013G023700, Gorai.009G131700, Gorai.005G224500, Gorai.004G236800, Gorai.006G059700, Gorai.005G157600, Gorai.006G134000,
Gorai.007G186900, Gorai.007G243600, Gorai.009G324400, Gorai.011G070300, Gorai.007G071500, Gorai.008G110200, Gorai.003G067200, Gorai.004G209900, Gorai.004G161300, Gorai.001G208200, Gorai.008G205700, Gorai.005G036600, Gorai.012G131700, Gorai.010G109300, Gorai.004G284600, Gorai.001G201400, Gorai.007G284100, Gorai.004G173100, Gorai.004G079200, Gorai.013G079200, Gorai.007G347700, Gorai.009G407100, Gorai.004G177700, Gorai.010G038500, Gorai.013G019800,
Gorai.012G022200, Gorai.007G099900, Gorai.007G231300, Gorai.001G216500, Gorai.007G033100, Gorai.011G015200, Gorai.009G438100, Gorai.011G291100, Gorai.012G003500, Gorai.005G117700, Gorai.004G013600, Gorai.006G050800, Gorai.008G227700, Gorai.004G121400, Gorai.009G189300, Gorai.009G111100, Gorai.004G246700, Gorai.011G273900, Gorai.009G175700, Gorai.002G117800, Gorai.007G297700, Gorai.006G087900, Gorai.013G213100, Gorai.013G047700, Gorai.011G013400,
Gorai.002G222400, Gorai.008G106700, Gorai.013G165700, Gorai.012G041800, Gorai.008G100000, Gorai.009G108500, Gorai.009G335200, Gorai.002G146600, Gorai.003G038200, Gorai.007G334000, Gorai.006G178400, Gorai.004G107000, Gorai.004G187200, Gorai.005G189300, Gorai.008G090000, Gorai.007G171300, Gorai.009G215200, Gorai.009G134500, Gorai.008G278100, Gorai.010G175000, Gorai.012G132500, Gorai.005G048600, Gorai.007G286200, Gorai.009G103100, Gorai.005G165300,
Gorai.009G193700, Gorai.013G137500, Gorai.008G261100, Gorai.011G283700, Gorai.011G194700, Gorai.002G236800, Gorai.002G146100, Gorai.004G080400, Gorai.004G045300, Gorai.013G097400, Gorai.008G084500, Gorai.007G263600, Gorai.011G098500, Gorai.009G123800, Gorai.001G210100, Gorai.013G041500, Gorai.007G036400, Gorai.008G014000, Gorai.004G278300, Gorai.004G193900, Gorai.002G119800, Gorai.012G115100, Gorai.007G057700, Gorai.001G160200, Gorai.006G119700,
Gorai.009G180900, Gorai.003G023600, Gorai.002G025100, Gorai.007G089900, Gorai.008G209800, Gorai.009G171500, Gorai.007G180100, Gorai.005G250400, Gorai.005G112800, Gorai.006G143100, Gorai.004G205900, Gorai.006G263200, Gorai.011G219200, Gorai.007G006200, Gorai.013G192200, Gorai.001G203000, Gorai.007G311100, Gorai.009G033800, Gorai.009G029600, Gorai.002G100500, Gorai.011G280800, Gorai.002G237000, Gorai.009G201200, Gorai.009G380700, Gorai.007G060600,
Gorai.008G029100, Gorai.002G206600, Gorai.011G059100, Gorai.003G022600, Gorai.003G042600, Gorai.009G060000, Gorai.004G235100, Gorai.007G148900, Gorai.009G036500, Gorai.011G204600, Gorai.008G056600, Gorai.009G267700, Gorai.009G261300, Gorai.004G146500, Gorai.007G334800, Gorai.005G031600, Gorai.008G270600, Gorai.013G028100, Gorai.009G032400, Gorai.005G041900, Gorai.002G258700, Gorai.006G170100, Gorai.010G177400, Gorai.007G269800, Gorai.006G027700,
Gorai.009G347900, Gorai.001G067600, Gorai.011G280700, Gorai.009G339300, Gorai.009G099400, Gorai.004G159800, Gorai.006G052000, Gorai.006G111400, Gorai.008G010000, Gorai.005G100500, Gorai.002G173400, Gorai.013G070300, Gorai.001G240200, Gorai.002G268500, Gorai.001G224600, Gorai.013G017000, Gorai.004G174200, Gorai.002G110900, Gorai.008G051200, Gorai.013G176400, Gorai.007G206800, Gorai.009G059800, Gorai.009G029000, Gorai.010G050300, Gorai.006G153600,
Gorai.010G035500, Gorai.007G373200, Gorai.002G205600, Gorai.003G125100, Gorai.004G100700, Gorai.004G179300, Gorai.008G064500, Gorai.013G176900, Gorai.007G170800, Gorai.012G036500, Gorai.009G261000, Gorai.001G205300, Gorai.012G010400, Gorai.013G105900, Gorai.010G172100, Gorai.007G117200, Gorai.008G286600, Gorai.008G190400, Gorai.007G023000, Gorai.001G032700, Gorai.005G262600, Gorai.009G236300, Gorai.005G043400, Gorai.002G164600, Gorai.009G059900,
Gorai.006G160900, Gorai.010G023400
